Cell cycle organisation > cytokinesis > phragmoplast microtubule organization > microtubule plus-end-tracking protein (EB1)
Brassica napus, MapMan bin assignment (PLAZA 5.0)

Identifier: 13.4.3.1
Parent bin: Cell cycle organisation > cytokinesis > phragmoplast microtubule organization

Genes assigned to this bin (10):
C03p71910, A06p19920, C09p11130, A07p16680, C07p24400, A02p42360, BNapus_Darmor_BZH_scaffold_88p00040, A09p09450, C02p62240, C03p64340
